Glycerophospholipid metabolism - Panthera pardus (leopard)
KEGG pathway ppad00564
Organism: Panthera pardus (leopard) (Eukaryotes > Animals > Mammals > Carnivora)
Derived from the reference map by orthology, which does not show that the pathway is active here.
Class: Metabolism > Lipid metabolism

Phosphatidylcholine (PC) biosynthesis, choline => PC (module M00090, complete in this genome)
1. Choline => Choline phosphate. ATP + Choline <=> ADP + Choline phosphate (R01021, EC 2.7.1.32). Catalysed by choline/ethanolamine kinase: CHKA (109246997), CHKB (109265788).
2. Choline phosphate => CDP-choline. CTP + Choline phosphate <=> Diphosphate + CDP-choline (R01890, EC 2.7.7.15). Catalysed by choline-phosphate cytidylyltransferase: PCYT1B (109249362), PCYT1A (109266538).
3. CDP-choline => Phosphatidylcholine. CDP-choline + 1,2-Diacyl-sn-glycerol <=> CMP + Phosphatidylcholine (R01321, EC 2.7.8.2). Catalysed by diacylglycerol cholinephosphotransferase: CHPT1 (109265407); choline/ethanolamine phosphotransferase: CEPT1 (109272032).

Phosphatidylcholine (PC) biosynthesis, PE => PC (module M00091, complete in this genome)
1. Phosphatidylethanolamine => Phosphatidyl-N-methylethanolamine. S-Adenosyl-L-methionine + Phosphatidylethanolamine <=> S-Adenosyl-L-homocysteine + Phosphatidyl-N-methylethanolamine (R02056, EC 2.1.1.17). Catalysed by phosphatidylethanolamine/phosphatidyl-N-methylethanolamine N-methyltransferase: PEMT (109245765).
2. Phosphatidyl-N-methylethanolamine => Phosphatidyl-N-dimethylethanolamine. S-Adenosyl-L-methionine + Phosphatidyl-N-methylethanolamine <=> S-Adenosyl-L-homocysteine + Phosphatidyl-N-dimethylethanolamine (R03424, EC 2.1.1.71). Catalysed by phosphatidylethanolamine/phosphatidyl-N-methylethanolamine N-methyltransferase: PEMT.
3. Phosphatidyl-N-dimethylethanolamine => Phosphatidylcholine. S-Adenosyl-L-methionine + Phosphatidyl-N-dimethylethanolamine <=> S-Adenosyl-L-homocysteine + Phosphatidylcholine (R01320, EC 2.1.1.71). Catalysed by phosphatidylethanolamine/phosphatidyl-N-methylethanolamine N-methyltransferase: PEMT.

Phosphatidylethanolamine (PE) biosynthesis, ethanolamine => PE (module M00092, complete in this genome)
1. Ethanolamine => Ethanolamine phosphate. ATP + Ethanolamine <=> ADP + Ethanolamine phosphate (R01468, EC 2.7.1.82). Catalysed by ethanolamine kinase: ETNK2 (109256833), ETNK1 (109268738); choline/ethanolamine kinase: CHKA, CHKB.
2. Ethanolamine phosphate => CDP-ethanolamine. CTP + Ethanolamine phosphate <=> Diphosphate + CDP-ethanolamine (R02038, EC 2.7.7.14). Catalysed by ethanolamine-phosphate cytidylyltransferase: PCYT2 (109276766).
3. CDP-ethanolamine => Phosphatidylethanolamine. CDP-ethanolamine + 1,2-Diacyl-sn-glycerol <=> CMP + Phosphatidylethanolamine (R02057, EC 2.7.8.1). Catalysed by ethanolaminephosphotransferase: SELENOI (109267239); choline/ethanolamine phosphotransferase: CEPT1.

Phosphatidylethanolamine (PE) biosynthesis, PA => PS => PE (module M00093, partly present)
1. Phosphatidate => CDP-diacylglycerol. CTP + Phosphatidate <=> Diphosphate + CDP-diacylglycerol (R01799, EC 2.7.7.41). Catalysed by phosphatidate cytidylyltransferase: CDS2 (109274738), CDS1 (109276421).
2. CDP-diacylglycerol => Phosphatidylserine. Reaction R01800. No gene is listed for this step.
3. Phosphatidylserine => Phosphatidylethanolamine. Phosphatidylserine <=> Phosphatidylethanolamine + CO2 (R02055, EC 4.1.1.65). Catalysed by phosphatidylserine decarboxylase: PISD (109253622).

Further reactions
Choline => Acetylcholine. Acetyl-CoA + Choline <=> CoA + Acetylcholine (R01023, EC 2.3.1.6). Catalysed by choline O-acetyltransferase: CHAT (109264566).
Acetylcholine => Choline. Acetylcholine + H2O <=> Choline + Acetate (R01026, EC 3.1.1.7). Catalysed by acetylcholinesterase: ACHE (109251308).
Choline phosphate => Choline. Choline phosphate + H2O <=> Choline + Orthophosphate (R06871, EC 3.1.3.75). Catalysed by phosphoethanolamine/phosphocholine phosphatase: PHOSPHO1 (109247328).
Phosphatidylcholine => Phosphatidate. Phosphatidylcholine + H2O <=> Phosphatidate + Choline (R01310, EC 3.1.4.4). Catalysed by phospholipase D1/2: PLD2 (109246097), PLD1 (109275130); phospholipase D3/4: PLD3 (109256569), PLD4 (109257836).
Phosphatidate => 1,2-Diacyl-sn-glycerol. Phosphatidate + H2O <=> 1,2-Diacyl-sn-glycerol + Orthophosphate (R02239, EC 3.1.3.4). Catalysed by phospholipid phosphatase: PLPP1 (109246335), PLPP2 (109257719), PLPP3 (109266799); phosphatidate phosphatase LPIN: LPIN2 (109248581), LPIN1 (109268411), LPIN3 (109272434); diacylglycerol diphosphate phosphatase / phosphatidate phosphatase: PLPP5 (109262305), PLPP4 (109272987).
1,2-Diacyl-sn-glycerol => Phosphatidate. ATP + 1,2-Diacyl-sn-glycerol <=> ADP + Phosphatidate (R02240, EC 2.7.1.107). Catalysed by diacylglycerol kinase (ATP): DGKZ (109245086), DGKE (109247232), DGKK (109248106), DGKQ (109259295), DGKB (109263768), DGKD (109264882), DGKH (109265881), DGKI (109269064), DGKA (109270305), DGKG (109275259).
Phosphatidylcholine => 1-Acyl-sn-glycero-3-phosphocholine. Phosphatidylcholine + H2O <=> 1-Acyl-sn-glycero-3-phosphocholine + Fatty acid (R01315, EC 3.1.1.4). Catalysed by secretory phospholipase A2: PLA2G3 (109253611), PLA2G12B (109264399), PLA2G2E (109274233), 109274235, PLA2G2D (109274236), PLA2G2F (109274237), PLA2G2C (109274238), PLA2G1B (109277541), 109278362; phospholipase B1, membrane-associated: PLB1 (109266508); cytosolic phospholipase A2: PLA2G4A (109253583), PLA2G4F (109263108), PLA2G4D (109263110), PLA2G4E (109263111); HRAS-like suppressor 3: 109246626.
1-Acyl-sn-glycero-3-phosphocholine => Phosphatidylcholine. Acyl-CoA + 1-Acyl-sn-glycero-3-phosphocholine <=> CoA + Phosphatidylcholine (R01318, EC 2.3.1.23). Catalysed by lysophosphatidylcholine acyltransferase / lyso-PAF acetyltransferase: LPCAT1 (109267860), LPCAT2 (109270905); lysophospholipid acyltransferase: LPCAT4 (109258495); lysophospholipid acyltransferase 5: LPCAT3 (109276090).
Phosphatidylcholine => 2-Acyl-sn-glycero-3-phosphocholine. Phosphatidylcholine + H2O <=> 2-Acyl-sn-glycero-3-phosphocholine + Fatty acid (R01316, EC 3.1.1.32). Catalysed by HRAS-like suppressor 3: 109246626.
Phosphatidylcholine => 1-Acyl-sn-glycero-3-phosphocholine. Phosphatidylcholine + Sterol <=> 1-Acyl-sn-glycero-3-phosphocholine + Steryl ester (R02114, EC 2.3.1.43). Catalysed by lecithin-cholesterol acyltransferase: LCAT (109270744).
1-Acyl-sn-glycero-3-phosphocholine => sn-Glycero-3-phosphocholine. 1-Acyl-sn-glycero-3-phosphocholine + H2O <=> sn-Glycero-3-phosphocholine + Fatty acid (R02746, EC 3.1.1.5). Catalysed by lysophospholipase I: LYPLA1 (109258434); lysophospholipase III: PLA2G15 (109270737); phospholipase B1, membrane-associated: PLB1; lysophospholipid hydrolase: PNPLA6 (109254183), PNPLA7 (109260242).
sn-Glycero-3-phosphocholine => sn-Glycerol 3-phosphate + Choline. sn-Glycero-3-phosphocholine + H2O <=> Choline + sn-Glycerol 3-phosphate (R01030, EC 3.1.4.2). Catalysed by glycerophosphocholine phosphodiesterase GPCPD1: GPCPD1 (109274735); glycerophosphocholine phosphodiesterase: GDPD5 (109267212).
sn-Glycerol 3-phosphate <=> Glycerone phosphate. sn-Glycerol 3-phosphate + NAD+ <=> Glycerone phosphate + NADH + H+ (R00842, EC 1.1.1.8). Catalysed by glycerol-3-phosphate dehydrogenase (NAD+): GPD1 (109249099), GPD1L (109251356).
Glycerone phosphate => Acylglycerone phosphate. Acyl-CoA + Glycerone phosphate <=> CoA + Acylglycerone phosphate (R01013, EC 2.3.1.42). Catalysed by glyceronephosphate O-acyltransferase: GNPAT (109248934).
1-Acyl-sn-glycerol 3-phosphate => Phosphatidate. Phosphatidate + CoA <=> 1-Acyl-sn-glycerol 3-phosphate + Acyl-CoA (R02241, EC 2.3.1.51). Catalysed by lysophosphatidate acyltransferase: AGPAT2 (109258777), AGPAT1 (109260526); lysocardiolipin and lysophospholipid acyltransferase: LCLAT1 (109266351); lysophospholipid acyltransferase 1/2: MBOAT1 (109252660), MBOAT2 (109268906); lysophosphatidic acid acyltransferase / lysophosphatidylinositol acyltransferase: AGPAT4 (109245403), AGPAT3 (109256905); lysophosphatidiate acyltransferase: AGPAT5 (109260742).
sn-Glycerol 3-phosphate <=> Glycerone phosphate. sn-Glycerol 3-phosphate + FAD <=> Glycerone phosphate + FADH2 (R00848, EC 1.1.5.3). Catalysed by glycerol-3-phosphate dehydrogenase: GPD2 (109271431).
sn-Glycerol 3-phosphate => 1-Acyl-sn-glycerol 3-phosphate. sn-Glycerol 3-phosphate + Acyl-CoA <=> 1-Acyl-sn-glycerol 3-phosphate + CoA (R00851, EC 2.3.1.15). Catalysed by glycerol-3-phosphate O-acyltransferase 1/2: GPAT2 (109265040), GPAM (109272902); glycerol-3-phosphate O-acyltransferase 3/4: GPAT4 (109262276), GPAT3 (109276444).
CDP-glycerol => sn-Glycerol 3-phosphate. CDP-glycerol + H2O <=> CMP + sn-Glycerol 3-phosphate (R00855, EC 3.6.1.16). Catalysed by manganese-dependent ADP-ribose/CDP-alcohol diphosphatase: ADPRM (109245856).
Phosphatidylcholine => Phosphatidylserine. Phosphatidylcholine + L-Serine <=> Phosphatidylserine + Choline (R07377). Catalysed by phosphatidylserine synthase 1: PTDSS1 (109278054).
Phosphatidylserine => 2-Acyl-sn-glycero-3-phosphoserine. Phosphatidylserine + H2O <=> 2-Acyl-sn-glycero-3-phosphoserine + Fatty acid (R04034, EC 3.1.1.111, 3.1.1.32). Catalysed by phosphatidylserine sn-1 acylhydrolase: ADPRH (109266435); HRAS-like suppressor 3: 109246626.
2-Acyl-sn-glycero-3-phosphocholine => sn-Glycero-3-phosphocholine. 2-Acyl-sn-glycero-3-phosphocholine + H2O <=> sn-Glycero-3-phosphocholine + Fatty acid (R02747, EC 3.1.1.5). Catalysed by lysophospholipase II: LYPLA2 (109274306); phospholipase B1, membrane-associated: PLB1; lysophospholipid hydrolase: PNPLA6, PNPLA7.
Phosphatidylethanolamine => Phosphatidate. Phosphatidylethanolamine + H2O <=> Ethanolamine + Phosphatidate (R02051, EC 3.1.4.4). Catalysed by phospholipase D1/2: PLD2, PLD1; phospholipase D3/4: PLD3, PLD4.
Phosphatidylethanolamine => Ethanolamine phosphate + 1,2-Diacyl-sn-glycerol. Phosphatidylethanolamine + H2O <=> 1,2-Diacyl-sn-glycerol + Ethanolamine phosphate (R02052, EC 3.1.4.62). Catalysed by sphingomyelin synthase / ceramide phosphoethanolamine synthase / phosphatidylethanolamine phospholipase C: SGMS2 (109247772), SGMS1 (109255389); ceramide phosphoethanolamine synthase / phosphatidylethanolamine phospholipase C: SAMD8 (109264441).
Ethanolamine phosphate => Acetaldehyde. Ethanolamine phosphate + H2O <=> Acetaldehyde + Ammonia + Orthophosphate (R00748, EC 4.2.3.2). Catalysed by ethanolamine-phosphate phospho-lyase: ETNPPL (109247870).
Ethanolamine phosphate => Ethanolamine. Ethanolamine phosphate + H2O <=> Ethanolamine + Orthophosphate (R06870, EC 3.1.3.75). Catalysed by phosphoethanolamine/phosphocholine phosphatase: PHOSPHO1.
Phosphatidylethanolamine => 1-Acyl-sn-glycero-3-phosphoethanolamine. Phosphatidylethanolamine + H2O <=> 1-Acyl-sn-glycero-3-phosphoethanolamine + Fatty acid (R02053, EC 3.1.1.4). Catalysed by secretory phospholipase A2: PLA2G3, PLA2G12B, PLA2G2E, 109274235, PLA2G2D, PLA2G2F, PLA2G2C, PLA2G1B, 109278362; phospholipase B1, membrane-associated: PLB1; cytosolic phospholipase A2: PLA2G4A, PLA2G4F, PLA2G4D, PLA2G4E; HRAS-like suppressor 3: 109246626.
1-Acyl-sn-glycero-3-phosphoethanolamine => sn-Glycero-3-phosphoethanolamine. 1-Acyl-sn-glycero-3-phosphoethanolamine + H2O <=> Fatty acid + sn-Glycero-3-phosphoethanolamine (R03416, EC 3.1.1.5). Catalysed by lysophospholipase I: LYPLA1; phospholipase B1, membrane-associated: PLB1; lysophospholipid hydrolase: PNPLA6, PNPLA7.
sn-Glycero-3-phosphoethanolamine => Ethanolamine + sn-Glycerol 3-phosphate. sn-Glycero-3-phosphoethanolamine + H2O <=> Ethanolamine + sn-Glycerol 3-phosphate (R01470, EC 3.1.4.2). Catalysed by glycerophosphocholine phosphodiesterase GPCPD1: GPCPD1; glycerophosphocholine phosphodiesterase: GDPD5.
1-Acyl-sn-glycero-3-phosphoethanolamine => Phosphatidylethanolamine. Phosphatidylethanolamine + CoA <=> 1-Acyl-sn-glycero-3-phosphoethanolamine + Acyl-CoA (R04480, EC 2.3.1.23). Catalysed by lysophospholipid acyltransferase: LPCAT4; lysophospholipid acyltransferase 5: LPCAT3; lysophospholipid acyltransferase 1/2: MBOAT1, MBOAT2.
Phosphatidylethanolamine => 2-Acyl-sn-glycero-3-phosphoethanolamine. Phosphatidylethanolamine + H2O <=> 2-Acyl-sn-glycero-3-phosphoethanolamine + Fatty acid (R02054, EC 3.1.1.32). Catalysed by HRAS-like suppressor 3: 109246626.
2-Acyl-sn-glycero-3-phosphoethanolamine => sn-Glycero-3-phosphoethanolamine. 2-Acyl-sn-glycero-3-phosphoethanolamine + H2O <=> Fatty acid + sn-Glycero-3-phosphoethanolamine (R03417, EC 3.1.1.5). Catalysed by lysophospholipase II: LYPLA2; phospholipase B1, membrane-associated: PLB1; lysophospholipid hydrolase: PNPLA6, PNPLA7.
Phosphatidylethanolamine => Phosphatidylserine. Phosphatidylethanolamine + L-Serine <=> Phosphatidylserine + Ethanolamine (R07376, EC 2.7.8.29). Catalysed by phosphatidylserine synthase 2: PTDSS2 (109259777).
CDP-diacylglycerol => Phosphatidylglycerophosphate. CDP-diacylglycerol + sn-Glycerol 3-phosphate <=> CMP + Phosphatidylglycerophosphate (R01801, EC 2.7.8.5). Catalysed by CDP-diacylglycerol---glycerol-3-phosphate 3-phosphatidyltransferase: PGS1 (109276848).
CDP-diacylglycerol + Phosphatidylglycerol => Cardiolipin. Phosphatidylglycerol + CDP-diacylglycerol <=> Cardiolipin + CMP (R02030, EC 2.7.8.41). Catalysed by cardiolipin synthase (CMP-forming): CRLS1 (109274732).
Monolysocardiolipin => Cardiolipin. Acyl-CoA + Monolysocardiolipin <=> CoA + Cardiolipin (R09037, EC 2.3.1.-). Catalysed by monolysocardiolipin acyltransferase: TAFAZZIN (109261155); lysocardiolipin and lysophospholipid acyltransferase: LCLAT1.
CDP-diacylglycerol => 1-Phosphatidyl-D-myo-inositol. CDP-diacylglycerol + myo-Inositol <=> CMP + 1-Phosphatidyl-D-myo-inositol (R01802, EC 2.7.8.11). Catalysed by CDP-diacylglycerol--inositol 3-phosphatidyltransferase: CDIPT (109259031).
1-Acylglycerophosphoinositol => 1-Phosphatidyl-D-myo-inositol. Acyl-CoA + 1-Acylglycerophosphoinositol <=> CoA + 1-Phosphatidyl-D-myo-inositol (R09034, EC 2.3.1.-). Catalysed by lysocardiolipin and lysophospholipid acyltransferase: LCLAT1; lysophospholipid acyltransferase 7: MBOAT7 (109259261); lysophosphatidic acid acyltransferase / lysophosphatidylinositol acyltransferase: AGPAT4, AGPAT3.
1-Acyl-sn-glycero-3-phosphoserine => Phosphatidylserine. Acyl-CoA + 1-Acyl-sn-glycero-3-phosphoserine <=> CoA + Phosphatidylserine (R09035, EC 2.3.1.-). Catalysed by lysophospholipid acyltransferase: LPCAT4; lysophospholipid acyltransferase 5: LPCAT3; lysophospholipid acyltransferase 1/2: MBOAT1, MBOAT2.
1-Acyl-sn-glycero-3-phosphoglycerol => Phosphatidylglycerol. Acyl-CoA + 1-Acyl-sn-glycero-3-phosphoglycerol <=> CoA + Phosphatidylglycerol (R09036, EC 2.3.1.-). Catalysed by lysophosphatidylcholine acyltransferase / lyso-PAF acetyltransferase: LPCAT1, LPCAT2; lysophospholipid acyltransferase: LPCAT4; lysocardiolipin and lysophospholipid acyltransferase: LCLAT1; lysophosphatidylglycerol acyltransferase 1: LPGAT1 (109254799).

Modules complete in this genome
Phosphatidylcholine (PC) biosynthesis, choline => PC (M00090)
Phosphatidylcholine (PC) biosynthesis, PE => PC (M00091)
Phosphatidylethanolamine (PE) biosynthesis, ethanolamine => PE (M00092)
